# Lipopolysaccharide biosynthesis - Serratia grimesii
KEGG pathway sgri00540
Organism: Serratia grimesii (Prokaryotes > Bacteria > Enterobacteria > Serratia)
The steps and any description are KEGG's general ones. This genome's genes are matched to them by orthology.
Only part of this genome's gene assignments is listed here.
Class: Metabolism > Glycan biosynthesis and metabolism

## KDO2-lipid A biosynthesis, Raetz pathway, LpxL-LpxM type (module M00060, complete in this genome)
Step 1: UDP-N-acetyl-alpha-D-glucosamine => UDP-3-O-(3-hydroxytetradecanoyl)-N-acetylglucosamine. (3R)-3-Hydroxytetradecanoyl-[acyl-carrier protein] + UDP-N-acetyl-alpha-D-glucosamine <=> Acyl-carrier protein + UDP-3-O-(3-hydroxytetradecanoyl)-N-acetylglucosamine (R04567, EC 2.3.1.129). Catalysed by UDP-N-acetylglucosamine acyltransferase: lpxA (SGBXF1_03888).
Step 2: UDP-3-O-(3-hydroxytetradecanoyl)-N-acetylglucosamine => UDP-3-O-(3-hydroxytetradecanoyl)-D-glucosamine. UDP-3-O-(3-hydroxytetradecanoyl)-N-acetylglucosamine + H2O <=> UDP-3-O-(3-hydroxytetradecanoyl)-D-glucosamine + Acetate (R04587, EC 3.5.1.108). Catalysed by UDP-3-O-[3-hydroxymyristoyl] N-acetylglucosamine deacetylase: lpxC (SGBXF1_00700).
Step 3: UDP-3-O-(3-hydroxytetradecanoyl)-D-glucosamine => UDP-2,3-bis(3-hydroxytetradecanoyl)glucosamine. UDP-3-O-(3-hydroxytetradecanoyl)-D-glucosamine + (3R)-3-Hydroxytetradecanoyl-[acyl-carrier protein] <=> UDP-2,3-bis(3-hydroxytetradecanoyl)glucosamine + Acyl-carrier protein (R04550, EC 2.3.1.191). Catalysed by UDP-3-O-[3-hydroxymyristoyl] glucosamine N-acyltransferase: lpxD (SGBXF1_03890).
Step 4: UDP-2,3-bis(3-hydroxytetradecanoyl)glucosamine => Lipid X. UDP-2,3-bis(3-hydroxytetradecanoyl)glucosamine + H2O <=> UMP + Lipid X (R04549, EC 3.6.1.54). Catalysed by UDP-2,3-diacylglucosamine hydrolase: lpxH (SGBXF1_01085).
Step 5: UDP-2,3-bis(3-hydroxytetradecanoyl)glucosamine + Lipid X => Lipid A disaccharide. UDP-2,3-bis(3-hydroxytetradecanoyl)glucosamine + Lipid X <=> UDP + Lipid A disaccharide (R04606, EC 2.4.1.182). Catalysed by lipid-A-disaccharide synthase: lpxB (SGBXF1_03887).
Step 6: Lipid A disaccharide => 2,3,2'3'-Tetrakis(3-hydroxytetradecanoyl)-D-glucosaminyl-1,6-beta-D-glucosamine 1,4'-bisphosphate. ATP + Lipid A disaccharide <=> ADP + 2,3,2'3'-Tetrakis(3-hydroxytetradecanoyl)-D-glucosaminyl-1,6-beta-D-glucosamine 1,4'-bisphosphate (R04657, EC 2.7.1.130). Catalysed by tetraacyldisaccharide 4'-kinase: lpxK (SGBXF1_01678).
Step 7: 2,3,2'3'-Tetrakis(3-hydroxytetradecanoyl)-D-glucosaminyl-1,6-beta-D-glucosamine 1,4'-bisphosphate => 3-Deoxy-D-manno-octulosonyl-lipid IV(A). 2,3,2'3'-Tetrakis(3-hydroxytetradecanoyl)-D-glucosaminyl-1,6-beta-D-glucosamine 1,4'-bisphosphate + CMP-3-deoxy-D-manno-octulosonate <=> 3-Deoxy-D-manno-octulosonyl-lipid IV(A) + CMP (R04658, EC 2.4.99.12). Catalysed by 3-deoxy-D-manno-octulosonic-acid transferase: waaA (SGBXF1_04744).
Step 8: 3-Deoxy-D-manno-octulosonyl-lipid IV(A) => KDO2-lipid IVA. 3-Deoxy-D-manno-octulosonyl-lipid IV(A) + CMP-3-deoxy-D-manno-octulosonate <=> KDO2-lipid IVA + CMP (R05074, EC 2.4.99.13). Catalysed by 3-deoxy-D-manno-octulosonic-acid transferase: waaA.
Step 9: KDO2-lipid IVA => Lauroyl-KDO2-lipid IV(A). Dodecanoyl-[acyl-carrier protein] + KDO2-lipid IVA <=> Lauroyl-KDO2-lipid IV(A) + Acyl-carrier protein (R05146, EC 2.3.1.241). Catalysed by Kdo2-lipid IVA lauroyltransferase/acyltransferase: htrB_1 (SGBXF1_01898).
Step 10: Lauroyl-KDO2-lipid IV(A) => KDO2-lipid A. Tetradecanoyl-[acp] + Lauroyl-KDO2-lipid IV(A) <=> KDO2-lipid A + Acyl-carrier protein (R05075, EC 2.3.1.243). Catalysed by lauroyl-Kdo2-lipid IVA myristoyltransferase: msbB (SGBXF1_02820).

## Further reactions
1-Dephospho-KDO2-lipid A => 1-PEtN-KDO2-lipid A. Phosphatidylethanolamine + 1-Dephospho-KDO2-lipid A <=> Diacylglycerol + 1-PEtN-KDO2-lipid A (R12202, EC 2.7.8.43). Catalysed by lipid A ethanolaminephosphotransferase: eptA (SGBXF1_02230).
Undecaprenyl phosphate alpha-L-Ara4N + 2,3,2'3'-Tetrakis(3-hydroxytetradecanoyl)-D-glucosaminyl-1,6-beta-D-glucosamine 1,4'-bisphosphate => Lipid IIA. Undecaprenyl phosphate alpha-L-Ara4N + 2,3,2'3'-Tetrakis(3-hydroxytetradecanoyl)-D-glucosaminyl-1,6-beta-D-glucosamine 1,4'-bisphosphate <=> Lipid IIA + di-trans,poly-cis-Undecaprenyl phosphate (R09773, EC 2.4.2.43). Catalysed by 4-amino-4-deoxy-L-arabinose transferase: arnT (SGBXF1_02179).
Lipid IIA => Lipid IIB. Palmitoylphosphatidylcholine + Lipid IIA <=> 2-Acyl-sn-glycero-3-phosphocholine + Lipid IIB (R12206, EC 2.3.1.251). Catalysed by lipid IVA palmitoyltransferase: pagP (SGBXF1_00919).
2,3,2'3'-Tetrakis(3-hydroxytetradecanoyl)-D-glucosaminyl-1,6-beta-D-glucosamine 1,4'-bisphosphate => Lipid IVB. Palmitoylphosphatidylcholine + 2,3,2'3'-Tetrakis(3-hydroxytetradecanoyl)-D-glucosaminyl-1,6-beta-D-glucosamine 1,4'-bisphosphate <=> 2-Acyl-sn-glycero-3-phosphocholine + Lipid IVB (R12187, EC 2.3.1.251). Catalysed by lipid IVA palmitoyltransferase: pagP.
Undecaprenyl phosphate alpha-L-Ara4N + Lipid IVB => Lipid IIB. Undecaprenyl phosphate alpha-L-Ara4N + Lipid IVB <=> Lipid IIB + di-trans,poly-cis-Undecaprenyl phosphate (R12207, EC 2.4.2.43). Catalysed by 4-amino-4-deoxy-L-arabinose transferase: arnT.
Deacyl-lipid IVA => Deacyl-lipid IVB. Palmitoylphosphatidylcholine + Deacyl-lipid IVA <=> 2-Acyl-sn-glycero-3-phosphocholine + Deacyl-lipid IVB (R12200, EC 2.3.1.251). Catalysed by lipid IVA palmitoyltransferase: pagP.
KDO2-lipid IVA => (9Z)-Hexadec-9-enoyl-KDO2-lipid IV(A). Hexadecenoyl-[acyl-carrier protein] + KDO2-lipid IVA <=> (9Z)-Hexadec-9-enoyl-KDO2-lipid IV(A) + Acyl-carrier protein (R10906, EC 2.3.1.242). Catalysed by KDO2-lipid IV(A) palmitoleoyltransferase: htrB_2 (SGBXF1_04370).
(9Z)-Hexadec-9-enoyl-KDO2-lipid IV(A) => Palmitoleoyl-myristoyl-KDO2-lipid A. Tetradecanoyl-[acp] + (9Z)-Hexadec-9-enoyl-KDO2-lipid IV(A) <=> Palmitoleoyl-myristoyl-KDO2-lipid A + Acyl-carrier protein (R12197, EC 2.3.1.243). Catalysed by lauroyl-Kdo2-lipid IVA myristoyltransferase: msbB.
Undecaprenyl phosphate alpha-L-Ara4N + KDO2-lipid A => alpha-Kdo-(2->4)-alpha-Kdo-(2->6)-[4-P-L-Ara4N]-lipid A. KDO2-lipid A + Undecaprenyl phosphate alpha-L-Ara4N <=> alpha-Kdo-(2->4)-alpha-Kdo-(2->6)-[4-P-L-Ara4N]-lipid A + di-trans,poly-cis-Undecaprenyl phosphate (R09781, EC 2.4.2.43). Catalysed by 4-amino-4-deoxy-L-arabinose transferase: arnT.
KDO2-lipid A => PEtN-KDO2-lipid A. Phosphatidylethanolamine + KDO2-lipid A <=> 1,2-Diacyl-sn-glycerol + PEtN-KDO2-lipid A (R11204, EC 2.7.8.42). Catalysed by KDO II ethanolaminephosphotransferase: eptB (SGBXF1_00143).
KDO2-lipid A => KDO2-lipid A 1-(2-aminoethyl diphosphate). Phosphatidylethanolamine + KDO2-lipid A <=> Diacylglycerol + KDO2-lipid A 1-(2-aminoethyl diphosphate) (R11555, EC 2.7.8.43). Catalysed by lipid A ethanolaminephosphotransferase: eptA.
KDO2-lipid A 1-(2-aminoethyl diphosphate) => KDO2-lipid A 1,4'-bis(2-aminoethyl diphosphate). Phosphatidylethanolamine + KDO2-lipid A 1-(2-aminoethyl diphosphate) <=> Diacylglycerol + KDO2-lipid A 1,4'-bis(2-aminoethyl diphosphate) (R11557, EC 2.7.8.43). Catalysed by lipid A ethanolaminephosphotransferase: eptA.
KDO2-lipid A => C16-KDO2-lipid A. Palmitoylphosphatidylcholine + KDO2-lipid A <=> 2-Acyl-sn-glycero-3-phosphocholine + C16-KDO2-lipid A (R12211, EC 2.3.1.251). Catalysed by lipid IVA palmitoyltransferase: pagP.
Octadecanoyl-[acyl-carrier protein] + H. pylori KDO2-lipid IVA <=> Stearoyl-KDO2-lipid IVA + Acyl-carrier protein (R12193, EC 2.3.1.-). Catalysed by Kdo2-lipid IVA lauroyltransferase/acyltransferase: htrB_1.
3-Deoxy-D-manno-octulosonyl-lipid IV(A) + CMP-3-deoxy-D-manno-octulosonate <=> Di[3-deoxy-D-manno-octulosonyl]-lipid IV(A) + CMP (R06285, EC 2.4.99.13). Catalysed by 3-deoxy-D-manno-octulosonic-acid transferase: waaA.

## Other genes on the map
rfaC (SGBXF1_04734): lipopolysaccharide heptosyltransferase I [K02841; EC 2.4.99.23]
rfaF_1 (SGBXF1_04733): lipopolysaccharide heptosyltransferase II [K02843; EC 2.4.99.24]
rfaG (SGBXF1_04741): UDP-glucose:(heptosyl)LPS alpha-1,3-glucosyltransferase [K02844; EC 2.4.1.-]
rfaL (SGBXF1_04736): O-antigen ligase [K02847; EC 2.4.99.26]
rfaQ_2 (SGBXF1_04740): lipopolysaccharide heptosyltransferase III [K02849; EC 2.4.99.25]
epsJ_1 (SGBXF1_02856): heptose III glucuronosyltransferase [K19354; EC 2.4.1.-]

## Modules complete in this genome
KDO2-lipid A biosynthesis, Raetz pathway, LpxL-LpxM type (M00060)
